Thyroid hormone biosynthesis in Maylandia zebra

Class: Hormone biosynthesis. Proteins placed by automatic annotation (unreviewed entries).

Member: NAD(P)H oxidase (H2O2-forming) (EC 1.6.3.1). Genes: ENSMZEG00005027617.1 (A0A3P9DSG6)
  NADPH + O2 + H(+) = H2O2 + NADP(+) [RHEA:11260]
  NADH + O2 + H(+) = H2O2 + NAD(+) [RHEA:11264]
Member: NAD(P)H oxidase (H2O2-forming) (EC 1.6.3.1). Genes: ENSMZEG00005027617.1 (A0A3P9DRJ9)
  NADH + O2 + H(+) = H2O2 + NAD(+) [RHEA:11264]
  NADPH + O2 + H(+) = H2O2 + NADP(+) [RHEA:11260]
